Organism: Plantactinospora BB1, genome GCF_003030385.1 (Actinomycetota); 10 of 11 orthologous groups of one pathway present.

- Cdd, Cytidine deaminase (COG0295; EC 3.5.4.5): C6W10_RS09615 (WP_107263798.1, 234 aa)
- SsnA, Cytosine deaminase (COG0402; EC 3.5.4.1): C6W10_RS05035 (WP_107256955.1, 481 aa), C6W10_RS12415 (WP_107258201.1, 447 aa), C6W10_RS32830 (WP_107262939.1, 451 aa), C6W10_RS38560 (WP_234361775.1, 213 aa), C6W10_RS38565 (WP_234361913.1, 228 aa)
- Upp, Uracil phosphoribosyltransferase (COG0035; EC 2.4.2.9): C6W10_RS09715 (WP_107257788.1, 210 aa)
- PyrR, Uracil phosphoribosyltransferase (COG2065; EC 2.4.2.9): C6W10_RS32080 (WP_107262811.1, 193 aa)
- Udk, Uridine kinase (COG0572; EC 2.7.1.48): C6W10_RS02765 (WP_234361587.1, 245 aa), C6W10_RS22875 (WP_199853729.1, 226 aa), C6W10_RS35340 (WP_107263325.1, 257 aa)
- DeoA, Thymidine phosphorylase (COG0213; EC 2.4.2.4): C6W10_RS09620 (WP_107257771.1, 426 aa)
- NrdB, Ribonucleotide reductase beta subunit (COG0208; EC 1.17.4.1): C6W10_RS03830 (WP_107263634.1, 331 aa)
- NrdA, Ribonucleotide reductase alpha subunit (COG0209; EC 1.17.4.1): C6W10_RS14965 (WP_107258609.1, 956 aa)
- Tdk, Thymidine kinase (COG1435; EC 2.7.1.21): C6W10_RS00120 (WP_234359735.1, 203 aa)
- URH1, Pyrimidine-specific ribonucleoside hydrolase (COG1957; EC 3.2.2.8): C6W10_RS05435 (WP_107257070.1, 301 aa), C6W10_RS19010 (WP_199853682.1, 358 aa)
Not found in this genome: Udp (COG2820)

Pathway or system: Pyrimidine salvage.
